Fatty Acid Degradation in Sphingobium herbicidovorans MH
Subsystem of EMBL GEMs Sphingobium herbicidovorans MH, a genome-scale metabolic model of Sphingobium herbicidovorans MH. It holds 3 reactions and 7 genes.
The model file names no subsystems; reactions are grouped by the subsystem or pathway that their identifiers have in BiGG, VMH, KEGG or MetaCyc, so a group may be only a fragment of its pathway.

reaction | equation | compartment | EC | gene rule | PMID
ACOAD1: Acyl-CoA dehydrogenase (butanoyl-CoA) | Crotonoyl-CoA + H+ + NADH → Butanoyl-CoA + NAD+ | cytosol | 1.3.99.2 | WP_037463670.1 or WP_037463709.1 or WP_037467375.1 or WP_062793113.1 | -
ACOAD2: Acyl-CoA dehydrogenase (hexanoyl-CoA) | H+ + Trans-Hex-2-enoyl-CoA + NADH → Hexanoyl-CoA (n-C6:0CoA) + NAD+ | cytosol | 1.3.1.44 | WP_037463709.1 or WP_037467375.1 | -
FACOAL140: Fatty acid  CoA ligase  tetradecanoate | ATP + CoA + Tetradecanoate (n-C14:0) → AMP + Diphosphate + Tetradecanoyl-CoA (n-C14:0CoA) | cytosol | - | WP_037461731.1 or WP_037463363.1 or WP_037469422.1 | -

Genes: WP_037463670.1, WP_037463709.1, WP_037467375.1, WP_062793113.1, WP_037461731.1, WP_037463363.1, WP_037469422.1